# Propanoate metabolism - Microbacterium sediminis
KEGG pathway msed00640
Organism: Microbacterium sediminis (Prokaryotes > Bacteria > Actinomycetota > Microbacterium)
Derived from the reference map by orthology, which does not show that the pathway is active here.
Class: Metabolism > Carbohydrate metabolism

Reactions
  Propanoyl-CoA <=> Propenoyl-CoA. Propanoyl-CoA + Oxygen <=> Propenoyl-CoA + Hydrogen peroxide (R12356, EC 1.3.3.6). Catalysed by acyl-CoA oxidase: E3O41_01660.
  Propanoyl-CoA => (S)-Methylmalonyl-CoA. ATP + Propanoyl-CoA + HCO3- <=> ADP + Orthophosphate + (S)-Methylmalonyl-CoA (R01859, EC 6.4.1.3). Catalysed by acetyl-CoA/propionyl-CoA/long-chain acyl-CoA carboxylase, biotin carboxylase, biotin carboxyl carrier protein: E3O41_01430, E3O41_03900; propionyl-CoA/long-chain acyl-CoA carboxylase carboxyl transferase subunit: E3O41_10360.
  Oxaloacetate + Propanoyl-CoA <=> 2-Methylcitrate. 2-Methylcitrate + CoA <=> Propanoyl-CoA + Oxaloacetate + H2O (R00931, EC 2.3.3.5). Catalysed by 2-methylcitrate synthase: E3O41_00540.
  2-Methylcitrate => (Z)-But-2-ene-1,2,3-tricarboxylate. 2-Methylcitrate <=> (Z)-But-2-ene-1,2,3-tricarboxylate + H2O (R04424, EC 4.2.1.79). Catalysed by 2-methylcitrate dehydratase: E3O41_13060.
  (Z)-But-2-ene-1,2,3-tricarboxylate <=> (2S,3R)-3-Hydroxybutane-1,2,3-tricarboxylate. (2S,3R)-3-Hydroxybutane-1,2,3-tricarboxylate <=> (Z)-But-2-ene-1,2,3-tricarboxylate + H2O (R04425, EC 4.2.1.99). Catalysed by aconitate hydratase A / 2-methylisocitrate dehydratase: E3O41_08370.
  (2S,3R)-3-Hydroxybutane-1,2,3-tricarboxylate <=> Succinate. (2S,3R)-3-Hydroxybutane-1,2,3-tricarboxylate <=> Pyruvate + Succinate (R00409, EC 4.1.3.30). Catalysed by isocitrate/methylisocitrate lyase: aceA (E3O41_09915); methylisocitrate lyase: prpB (E3O41_13055).
  Propanoyl-CoA <=> Propionyladenylate. Propionyladenylate + CoA <=> AMP + Propanoyl-CoA (R00926, EC 6.2.1.1). Catalysed by acetyl-CoA synthetase: E3O41_01025, acs (E3O41_09990).
  Propionyladenylate <=> Propanoate. ATP + Propanoate <=> Diphosphate + Propionyladenylate (R01354, EC 6.2.1.1). Catalysed by acetyl-CoA synthetase: E3O41_01025, acs.
  Propanoyl phosphate <=> Propanoyl-CoA. Propanoyl-CoA + Orthophosphate <=> Propanoyl phosphate + CoA (R00921, EC 2.3.1.8). Catalysed by phosphate acetyltransferase: E3O41_03000.
  Thiamin diphosphate + 2-Oxobutanoate => 2-(alpha-Hydroxypropyl)thiamine diphosphate. 2-Oxobutanoate + Thiamin diphosphate <=> 2-(alpha-Hydroxypropyl)thiamine diphosphate + CO2 (R10996, EC 1.2.4.4). Catalysed by 2-oxoisovalerate dehydrogenase E1 component subunit alpha: E3O41_01030; 2-oxoisovalerate dehydrogenase E1 component subunit beta: E3O41_01035.
  2-(alpha-Hydroxypropyl)thiamine diphosphate + Enzyme N6-(lipoyl)lysine <=> Enzyme N6-(S-propyldihydrolipoyl)lysine + Thiamin diphosphate (R10997, EC 1.2.4.4). Catalysed by 2-oxoisovalerate dehydrogenase E1 component subunit alpha: E3O41_01030; 2-oxoisovalerate dehydrogenase E1 component subunit beta: E3O41_01035.
  Enzyme N6-(S-propyldihydrolipoyl)lysine => Enzyme N6-(dihydrolipoyl)lysine + Propanoyl-CoA. Propanoyl-CoA + Enzyme N6-(dihydrolipoyl)lysine <=> CoA + Enzyme N6-(S-propyldihydrolipoyl)lysine (R10998, EC 2.3.1.168). Catalysed by 2-oxoisovalerate dehydrogenase E2 component (dihydrolipoyl transacylase): E3O41_01040.
  Enzyme N6-(dihydrolipoyl)lysine => Enzyme N6-(lipoyl)lysine. Enzyme N6-(dihydrolipoyl)lysine + NAD+ <=> Enzyme N6-(lipoyl)lysine + NADH + H+ (R07618, EC 1.8.1.4). Catalysed by dihydrolipoyl dehydrogenase: lpdA (E3O41_05125), lpdA (E3O41_08480).
  Propanoate <=> Propanoyl phosphate. ATP + Propanoate <=> ADP + Propanoyl phosphate (R01353, EC 2.7.2.1). Catalysed by acetate kinase: E3O41_03005.
  beta-Alanine <=> 3-Oxopropanoate. beta-Alanine + 2-Oxoglutarate <=> 3-Oxopropanoate + L-Glutamate (R00908, EC 2.6.1.19). Catalysed by 4-aminobutyrate aminotransferase / (S)-3-amino-2-methylpropionate transaminase / 5-aminovalerate transaminase: gabT (E3O41_10680).
  Acetyl-CoA => Malonyl-CoA. ATP + Acetyl-CoA + HCO3- <=> ADP + Orthophosphate + Malonyl-CoA (R00742, EC 6.4.1.2). Catalysed by acetyl-CoA/propionyl-CoA/long-chain acyl-CoA carboxylase, biotin carboxylase, biotin carboxyl carrier protein: E3O41_01430, E3O41_03900.
  Succinate <=> Succinyl-CoA. ATP + Succinate + CoA <=> ADP + Orthophosphate + Succinyl-CoA (R00405, EC 6.2.1.5). Catalysed by succinyl-CoA synthetase alpha subunit: sucD (E3O41_02750); succinyl-CoA synthetase beta subunit: sucC (E3O41_02745).
  2-Hydroxybutanoic acid <=> 2-Oxobutanoate. 2-Hydroxybutanoic acid + NAD+ <=> 2-Oxobutanoate + NADH + H+ (R01000, EC 1.1.1.27). Catalysed by L-lactate dehydrogenase: E3O41_12440.

Modules complete in this genome
  Methylcitrate cycle (M00982)
